# RNA processing > organelle machinery > pre-mRNA splicing > plastidial RNA splicing > group-II intron splicing > CRS2-CAF splicing factor complexes

Organism: Musa acuminata
Source: MapMan bin assignment (PLAZA 5.0)

RNA processing > organelle machinery > pre-mRNA splicing > plastidial RNA splicing > group-II intron splicing > CRS2-CAF splicing factor complexes > component CRS2 (1):
Ma05_g26060

RNA processing > organelle machinery > pre-mRNA splicing > plastidial RNA splicing > group-II intron splicing > CRS2-CAF splicing factor complexes > component CAF (2):
Ma02_g03960, Ma02_g11110

Identifier: 16.11.4.1.1.9
Parent bin: RNA processing > organelle machinery > pre-mRNA splicing > plastidial RNA splicing > group-II intron splicing
Child terms with annotated genes: RNA processing > organelle machinery > pre-mRNA splicing > plastidial RNA splicing > group-II intron splicing > CRS2-CAF splicing factor complexes > component CRS2 (1); RNA processing > organelle machinery > pre-mRNA splicing > plastidial RNA splicing > group-II intron splicing > CRS2-CAF splicing factor complexes > component CAF (2)
